Organism: Corynebacterium aquilae DSM 44791. Proteins placed by automatic annotation (unreviewed entries).

Member: 3-hydroxyisobutyrate dehydrogenase (EC 1.1.1.31). Genes: CAQU_10560 (A0A1L7CHS8)
  3-hydroxy-2-methylpropanoate + NAD(+) = 2-methyl-3-oxopropanoate + NADH + H(+) [RHEA:17681]

Pathway: L-valine degradation (amino-acid degradation) in Corynebacterium aquilae DSM 44791.
